Glycolysis in Leptobrachium leishanense

Class: Carbohydrate degradation. Proteins placed by automatic annotation (unreviewed entries).

Sub-pathway: D-glyceraldehyde 3-phosphate and glycerone phosphate from D-glucose
Step 1 of 4: hexokinase (EC 2.7.1.1); glucokinase (EC 2.7.1.2). Genes: HK3 (A0A8C5M870), HK1 (A0A8C5WE98)
  D-glucose + ATP = D-glucose 6-phosphate + ADP + H(+) [RHEA:17825]
  a D-hexose + ATP = a D-hexose 6-phosphate + ADP + H(+) [RHEA:22740]
Step 1 of 4: hexokinase (EC 2.7.1.1); glucokinase (EC 2.7.1.2). Genes: HK2 (A0A8C5LZS5), HK1 (A0A8C5Q369)
  D-glucose + ATP = D-glucose 6-phosphate + ADP + H(+) [RHEA:17825]
  a D-hexose + ATP = a D-hexose 6-phosphate + ADP + H(+) [RHEA:22740]
  D-fructose + ATP = D-fructose 6-phosphate + ADP + H(+) [RHEA:16125]
Step 1 of 4: hexokinase (EC 2.7.1.1); glucokinase (EC 2.7.1.2); mannokinase (EC 2.7.1.7). Genes: GCK (A0A8C5MKW1)
  D-glucose + ATP = D-glucose 6-phosphate + ADP + H(+) [RHEA:17825]
  a D-hexose + ATP = a D-hexose 6-phosphate + ADP + H(+) [RHEA:22740]
  D-fructose + ATP = D-fructose 6-phosphate + ADP + H(+) [RHEA:16125]
  D-mannose + ATP = D-mannose 6-phosphate + ADP + H(+) [RHEA:11028]
Step 2 of 4: glucose-6-phosphate isomerase (EC 5.3.1.9). Genes: GPI (A0A8C5MSL5)
  alpha-D-glucose 6-phosphate = beta-D-fructose 6-phosphate [RHEA:11816]
Step 3 of 4: 6-phosphofructokinase (EC 2.7.1.11). Genes: PFKM (A0A8C5LXH5), PFKP (A0A8C5MR00), PFKL (A0A8C5Q6R2)
  beta-D-fructose 6-phosphate + ATP = beta-D-fructose 1,6-bisphosphate + ADP + H(+) [RHEA:16109]
Step 4 of 4: fructose-bisphosphate aldolase (EC 4.1.2.13). Genes: ENSLLEG00000012814.1 (A0A8C5MWQ5), ENSLLEG00000014206.1 (A0A8C5N3L8), ALDOA (A0A8C5QNY0), ENSLLEG00000028855.1 (A0A8C5R1X5)
  beta-D-fructose 1,6-bisphosphate = D-glyceraldehyde 3-phosphate + dihydroxyacetone phosphate [RHEA:14729]

Sub-pathway: D-glyceraldehyde 3-phosphate from glycerone phosphate
Step 1 of 1: triose-phosphate isomerase (EC 5.3.1.1); methylglyoxal synthase (EC 4.2.3.3). Genes: ENSLLEG00000012428.1 (A0A8C5MVH2), ENSLLEG00000014506.1 (A0A8C5PHG7), USP5 (A0A8C5PIH8)
  D-glyceraldehyde 3-phosphate = dihydroxyacetone phosphate [RHEA:18585]
  dihydroxyacetone phosphate = methylglyoxal + phosphate [RHEA:17937]

Sub-pathway: pyruvate from D-glyceraldehyde 3-phosphate
Step 1 of 5: glyceraldehyde-3-phosphate dehydrogenase (phosphorylating) (EC 1.2.1.12); glyceraldehyde-3-phosphate dehydrogenase (NAD(P)(+)) (phosphorylating) (EC 1.2.1.59). Genes: ENSLLEG00000012378.1 (A0A8C5MTW8)
  D-glyceraldehyde 3-phosphate + phosphate + NAD(+) = (2R)-3-phospho-glyceroyl phosphate + NADH + H(+) [RHEA:10300]
  S-nitroso-L-cysteinyl-[GAPDH] + L-cysteinyl-[protein] = L-cysteinyl-[GAPDH] + S-nitroso-L-cysteinyl-[protein] [RHEA:66684]
Step 2 of 5: phosphoglycerate kinase (EC 2.7.2.3). Genes: ENSLLEG00000012763.1 (A0A8C5MVC8), ENSLLEG00000029593.1 (A0A8C5R531)
  (2R)-3-phosphoglycerate + ATP = (2R)-3-phospho-glyceroyl phosphate + ADP [RHEA:14801]
Step 4 of 5: phosphopyruvate hydratase (EC 4.2.1.11). Genes: ENSLLEG00000002995.1 (A0A8C5LV18), ENO3 (A0A8C5MGX7), ENSLLEG00000009168.1 (A0A8C5MHI0)
  (2R)-2-phosphoglycerate = phosphoenolpyruvate + H2O [RHEA:10164]
Step 5 of 5: pyruvate kinase (EC 2.7.1.40). Genes: PKLR (A0A8C5PLN2), PKM (A0A8C5QSW0), ENSLLEG00000030818.1 (A0A8C5RA09)
  pyruvate + ATP = phosphoenolpyruvate + ADP + H(+) [RHEA:18157]

Not placed at a step:
Other members. Genes: ENSLLEG00000001877.1 (A0A8C5LNT8), ENSLLEG00000004617.1 (A0A8C5P987), ENSLLEG00000009168.1 (A0A8C5PDF3), ENSLLEG00000020520.1 (A0A8C5Q3J0)
